Protoheme biosynthesis in Streptomyces scopuliridis RB72

Class: Porphyrin-containing compound metabolism. Proteins placed by automatic annotation (unreviewed entries).

Member: coproporphyrinogen III oxidase (coproporphyrin-forming) (EC 1.3.3.15). Genes: Y717_14110 (A0A2T7SMI0)
  coproporphyrinogen III + 3 O2 = coproporphyrin III + 3 H2O2 [RHEA:43436]
Member: coproporphyrin ferrochelatase (EC 4.99.1.9). Genes: cpfC (Y717_01050, A0A2T7T229)
  Fe-coproporphyrin III + 2 H(+) = coproporphyrin III + Fe(2+) [RHEA:49572]
